DTDP-L-rhamnose biosynthesis in Alistipes indistinctus YIT 12060

Class: Carbohydrate biosynthesis. Proteins placed by automatic annotation (unreviewed entries).

Member: dTDP-4-dehydrorhamnose 3,5-epimerase (EC 5.1.3.13). Genes: HMPREF9450_02343 (G5HBN3)
  dTDP-4-dehydro-6-deoxy-alpha-D-glucose = dTDP-4-dehydro-beta-L-rhamnose [RHEA:16969]
Member: dTDP-4-dehydrorhamnose reductase (EC 1.1.1.133). Genes: HMPREF9450_00571 (G5H6L1)
  dTDP-beta-L-rhamnose + NADP(+) = dTDP-4-dehydro-beta-L-rhamnose + NADPH + H(+) [RHEA:21796]
